A pathway in Equus caballus.

Steps of the pathway (the order is not curated; it follows the arrows of the diagram):
1. estrone sulphate -> estrone sulphate (catalysed by (SLCO1B3 (SLCO1B2), SLCO4A1, SLCO2B1, SLCO4C1, SLCO1A2))
2. estrone sulphate => estrone (catalysed by STS)
3. estrone + NADH dianion => Estradiol-17beta + NAD anion (catalysed by HSD17B1)
4. estrone + PAPS(4-) => estrone sulphate + PAP (catalysed by SULT1E1 (SULT1E1B); Rhea 15973)
5. Estradiol-17beta -> Estradiol-17beta [nucleus]
6. Estradiol-17beta + PAPS(4-) => estradiol 3-sulphate + PAP (catalysed by SULT1E1 (SULT1E1B); Rhea 51076)
7. Estradiol-17beta + NAD anion => estrone + NADH dianion (catalysed by HSD17B2)
8. Estradiol-17beta [nucleus] binds (ESR2, ESR1)
9. estradiol 3-sulphate => Estradiol-17beta (catalysed by STS)
10. DHEA-S -> DHEA-S (catalysed by (SLCO1A2, SLCO1B3 (SLCO1B2), SLCO2B1))
11. DHEA-S => DHEA (catalysed by STS)
12. DHEA => Androstenedione (catalysed by UXS1)
13. DHEA + PAPS(4-) => DHEA-S + PAP (catalysed by SULT1E1 (SULT1E1B); Rhea 51216)
14. Androstenedione + NADPH tetraanion => testosterone + NADP trianion (catalysed by HSD17B3)
15. testosterone => Estradiol-17beta (catalysed by CYP19A1)

Gene products (14): SULT1E1B, STS, HSD17B1, UXS1, SLCO1B2, HSD17B2, SLCO4A1, ESR2, CYP19A1, SLCO2B1, ESR1, HSD17B3, SLCO1A2, SLCO4C1

Small molecules: NADH dianion, estrone, estradiol 3-sulphate, NAD anion, Estradiol-17beta, NADPH tetraanion, DHEA-S, PAP, DHEA, PAPS(4-), Androstenedione, NADP trianion, estrone sulphate, testosterone

Pathway name: Sulfatase and aromatase pathway
Equus caballus pathway, WikiPathways WP5368
This pathway was inferred from Homo sapiens pathway WP5368.gpml (WP5368_r134449) with a 86.0% conversion rate.
Classified as: ovary epithelial cancer; cancer pathway; disease pathway; sex steroids signaling pathway; steroid biosynthetic pathway

The intratumoral production of estradiol-17beta (E2) from circulating steroid hormone precursors plays an essential role in estrogen-related breast and epithelial ovarian cancer (EOC). There are two possible pathways producing E2, one being the sulfatase pathway starting from estrone sulfate, and one being the aromatase pathway which starts with DHEA-S. Both routes rely on two crucial enzymes: STS for estrogen activation and SULT1E1 for inactivation. Research indicates that an increased STS expression and E2 production is associated with cancer progression. However, sulfonation of E2 via SULT1E1 not only reduces proliferative effects of estrogens on hormone-sensitive tumor cells, but also generates water-soluble estrogen sulfates consequently leading to an increased excretion of sulfonated E2. This helps preventing a metabolic activation of the hormone into potentially mutagenic catechol metabolites. Thus, targeting estrogen-modifying enzymes is a potential endocrine therapy strategy for patients with estrogen-sensitive EOC.

This pathway is based on Figure 1 from: Mungenast, F., Aust, S., Vergote, I., Vanderstichele, A., Sehouli, J., Braicu, E., Mahner, S., Castillo‑Tong, D. C., Zeillinger, R., Thalhammer, T."Clinical significance of the estrogen-modifying enzymes steroid sulfatase and estrogen sulfotransferase in epithelial ovarian cancer". Oncology Letters 13, no. 6 (2017): 4047-4054. https://doi.org/10.3892/ol.2017.5969

Diagram labels: Aromatase pathway; Sulfatase pathway
Notes on components:
- PAP: Adenosine 3',5'-bismonophosphate
References:
- Secky L et al. (2013) The sulfatase pathway for estrogen formation: targets for the treatment and diagnosis of hormone-associated tumors. J Drug Deliv. PMID 23476785
- Mungenast F et al. (2017) Clinical significance of the estrogen-modifying enzymes steroid sulfatase and estrogen sulfotransferase in epithelial ovarian cancer. Oncol Lett. PMID 28588698